mRNA surveillance pathway - Uloborus diversus
KEGG pathway udv03015
Organism: Uloborus diversus (Eukaryotes > Animals > other Arthropods > Chelicerates)
Projected from a reference pathway through KEGG orthologs, so not all of it need apply to this organism.
Only part of this genome's gene assignments is listed here.
Class: Genetic Information Processing > Translation

Interactions and regulation (reference wiring, genes placed by orthology)
Key: -> activation, -| inhibition, => induced expression, =| repressed expression, --- binding, -+- dissociation, ..> indirect effect, -/- lost interaction, ... state change.
Cbp80 --- 129217576 [NCBP2]; Upf1
Cpsf5 --- 129225273 [CPSF6_7]
the complex of 129229499 [FIP1L1] + Cpsf73 + CPSF2 + CPSF1 + Clp --- the complex of 129221114 [PFS2] + 129234103 [PPP1C]/129235255 [PPP1C] + Ssu72
129220112 [MSI] --- pAbp
the complex of Upf1 + Upf2 --- eRF3
eRF3 --- pAbp
nonC --- wdb group (wdb, 129216701 [PPP2C], Pp2A-29B, 129229315 [PPP2R2], 129217378 [PPP2R3], 129225087 [PPP2R5]); 129216089 [SMG7]
nonC -> Upf1 (phosphorylation, binding/association)
129216089 [SMG7] --- Smg5; Upf1
Smg5 --- Upf1
wdb group --- Smg5; 129229743 [SMG6]
129229743 [SMG6] --- Upf1
HBS1 --- pelo

Genes
Rnmt (129225898): mRNA cap guanine-N7 methyltransferase-like isoform X1 [K00565; EC 2.1.1.56]
eRF3 (129231698): eukaryotic peptide chain release factor GTP-binding subunit ERF3A-like [K03267]
Pp2A-29B (129232427): serine/threonine-protein phosphatase 2A regulatory subunit A [K03456]
129229315: LOW QUALITY PROTEIN: protein phosphatase PP2A 55 kDa regulatory subunit-like [K04354]
129216701: serine/threonine-protein phosphatase PP2A-like [K04382; EC 3.1.3.16]
129234103: serine/threonine-protein phosphatase PP1-gamma catalytic subunit A [K06269; EC 3.1.3.16]
129235255: serine/threonine-protein phosphatase PP1-beta catalytic subunit [K06269; EC 3.1.3.16]
pelo (129221504): protein pelota [K06965]
nonC (129216614): serine/threonine-protein kinase SMG1-like [K08873; EC 2.7.11.1]
129229743: protein SMG6 [K11124; EC 3.1.-.-]
Smg5 (129220220): protein SMG5 [K11125]
129217378: serine/threonine-protein phosphatase 2A regulatory subunit B'' subunit gamma-like [K11583]
wdb (129221257): serine/threonine-protein phosphatase 2A 56 kDa regulatory subunit epsilon isoform-like [K11584]
129225087: serine/threonine-protein phosphatase 2A 56 kDa regulatory subunit gamma isoform-like isoform X1 [K11584]
Hel25E (129221861): spliceosome RNA helicase DDX39B-like [K12812; EC 5.6.2.7]
tsu (129229456): RNA-binding protein 8A [K12876]
mago (129224010): protein mago nashi [K12877]
129217062: THO complex subunit 4-like [K12881]
Cbp80 (129221932): nuclear cap-binding protein subunit 1 [K12882]
129217576: nuclear cap-binding protein subunit 2 [K12883]
129228079: eukaryotic initiation factor 4A-III [K13025; EC 5.6.2.7]
Pnn (129223747): pinin [K13114]
pAbp (129222031): polyadenylate-binding protein [K13126]
129219840: LOW QUALITY PROTEIN: mRNA-capping enzyme-like [K13917; EC 2.7.7.50, 3.6.1.74]
129221079: mRNA-capping enzyme-like [K13917; EC 2.7.7.50, 3.6.1.74]
129222484: nuclear RNA export factor [K14284]
Pym (129222181): partner of Y14 and mago [K14294]
129228606: protein CASC3 [K14323]
Upf1 (129224105): regulator of nonsense transcripts 1-like [K14326; EC 5.6.2.5, 5.6.2.3]
Upf2 (129228183): regulator of nonsense transcripts 2 [K14327]
hrg (129219843): poly(A) polymerase type 3-like [K14376; EC 2.7.7.19]
Cpsf5 (129221975): cleavage and polyadenylation specificity factor subunit 5 [K14397]
129225273: cleavage and polyadenylation specificity factor subunit 6/7 [K14398]
cbc (129216976): protein CLP1 homolog [K14399; EC 2.7.1.78]
CPSF1 (129225124): cleavage and polyadenylation specificity factor subunit 1 [K14401]
CPSF2 (129225647): cleavage and polyadenylation specificity factor subunit 2 [K14402]
Cpsf73 (129225631): cleavage and polyadenylation specificity factor subunit 3 [K14403; EC 3.1.27.-]
Clp (129225286): cleavage and polyadenylation specificity factor subunit 4 [K14404]
129229499: pre-mRNA 3'-end-processing factor FIP1 [K14405]
CstF50 (129230068): cleavage stimulation factor subunit 1 [K14406]
su(f) (129234237): cleavage stimulation factor subunit 3 [K14408]
129216089: protein SMG7 [K14409]
129220112: DAZ-associated protein 1-like isoform X1 [K14411]
HBS1 (129218588): elongation factor 1 alpha-like protein [K14416]
129221114: pre-mRNA 3' end processing protein WDR33-like [K15542]
Ssu72 (129223392): RNA polymerase II subunit A C-terminal domain phosphatase SSU72-like [K15544; EC 3.1.3.16]
129217050: DEAD-box helicase Dbp80-like [K18655; EC 5.6.2.7]
129230231: DEAD-box helicase Dbp80-like [K18655; EC 5.6.2.7]
129230232: DEAD-box helicase Dbp80-like [K18655; EC 5.6.2.7]
129230640: ATP-dependent RNA helicase DDX19A-like [K18655; EC 5.6.2.7]
Gle1 (129220964): nucleoporin GLE1 [K18723]
TBPH (129227324): TAR DNA-binding protein 43 [K23600]
